A KEGG organism pathway
Organism: Rhodococcus oxybenzonivorans (Prokaryotes > Bacteria > Actinomycetota > Rhodococcus)
Derived from the reference map by orthology, which does not show that the pathway is active here.
Only part of this genome's gene assignments is listed here.

[Genes]
- CBI38_06990: dihydrofolate reductase [K00287; EC 1.5.1.3]
- CBI38_13495: methionine synthase [K00548; EC 2.1.1.13]
- CBI38_06995: thymidylate synthase [K00560; EC 2.1.1.45]
- CBI38_22020: serine hydroxymethyltransferase [K00600; EC 2.1.2.1]
- CBI38_23410: serine hydroxymethyltransferase [K00600; EC 2.1.2.1]
- CBI38_23140: 5-formyltetrahydrofolate cyclo-ligase [K01934; EC 6.3.3.2]

Name of this pathway: Folate transport and metabolism - Rhodococcus oxybenzonivorans
KEGG pathway roz04981
Class: Organismal Systems > Digestive system
